Organism: Saccharothrix syringae. Proteins placed by automatic annotation (unreviewed entries).

Sub-pathway: (S)-malate from isocitrate
Step 2 of 2: malate synthase (EC 2.3.3.9). Genes: aceB (EKG83_39905, A0A5Q0H967)
  glyoxylate + acetyl-CoA + H2O = (S)-malate + CoA + H(+) [RHEA:18181]

Pathway: glyoxylate cycle (carbohydrate metabolism) in Saccharothrix syringae.
